A KEGG organism pathway
Organism: Methanosarcina barkeri MS (Prokaryotes > Archaea > Methanobacteriota > Methanosarcina)
The steps and any description are KEGG's general ones. This genome's genes are matched to them by orthology.

Reactions:
- L-Aspartate => 4-Phospho-L-aspartate. ATP + L-Aspartate <=> ADP + 4-Phospho-L-aspartate (R00480, EC 2.7.2.4). Catalysed by aspartate kinase: MSBRM_0135.
- Pyruvate + L-Aspartate 4-semialdehyde => (2S,4S)-4-Hydroxy-2,3,4,5-tetrahydrodipicolinate. L-Aspartate 4-semialdehyde + Pyruvate <=> (2S,4S)-4-Hydroxy-2,3,4,5-tetrahydrodipicolinate + H2O (R10147, EC 4.3.3.7). Catalysed by 4-hydroxy-tetrahydrodipicolinate synthase: MSBRM_3405.
- (2S,4S)-4-Hydroxy-2,3,4,5-tetrahydrodipicolinate => 2,3,4,5-Tetrahydrodipicolinate. 2,3,4,5-Tetrahydrodipicolinate + NAD+ + H2O <=> (2S,4S)-4-Hydroxy-2,3,4,5-tetrahydrodipicolinate + NADH + H+ (R04198, EC 1.17.1.8). Catalysed by 4-hydroxy-tetrahydrodipicolinate reductase: MSBRM_3404.
- (2S,4S)-4-Hydroxy-2,3,4,5-tetrahydrodipicolinate => 2,3,4,5-Tetrahydrodipicolinate. 2,3,4,5-Tetrahydrodipicolinate + NADP+ + H2O <=> (2S,4S)-4-Hydroxy-2,3,4,5-tetrahydrodipicolinate + NADPH + H+ (R04199, EC 1.17.1.8). Catalysed by 4-hydroxy-tetrahydrodipicolinate reductase: MSBRM_3404.

Other genes on the map:
- MSBRM_0283: Aspartate-semialdehyde dehydrogenase [K00133; EC 1.2.1.11]

Name of this pathway: Monobactam biosynthesis - Methanosarcina barkeri MS
KEGG pathway mby00261
Class: Metabolism > Biosynthesis of other secondary metabolites
